One subsystem of EMBL GEMs Corynebacterium sphenisci DSM 44792, a genome-scale metabolic model of Corynebacterium sphenisci DSM 44792: 31 reactions and 15 genes.
The model file names no subsystems; reactions are grouped by the subsystem or pathway that their identifiers have in BiGG, VMH, KEGG or MetaCyc, so a group may be only a fragment of its pathway.

1. Acetyl-CoA C-acyltransferase (decanoyl-CoA) (r), EC 2.3.1.9
   3-Oxododecanoyl-CoA + Coenzyme A -> Acetyl-CoA + Decanoyl-CoA (n-C10:0CoA)  (cytosol)
   Genes: WP_075692927.1 or WP_075693334.1

2. Acetyl-CoA C-acetyltransferase, EC 2.3.1.9
   2 Acetyl-CoA <-> Acetoacetyl-CoA + Coenzyme A  (cytosol)
   Genes: WP_075691364.1 or WP_075692927.1 or WP_075693334.1

3. 3-ketoacyl-CoA thiolase, EC 2.3.1.9
   Acetoacetyl-CoA + Coenzyme A -> 2 Acetyl-CoA  (cytosol)
   Genes: WP_075692927.1

4. Acetyl-CoA C-acyltransferase (butanoyl-CoA) (r), EC 2.3.1.9
   Acetyl-CoA + Butanoyl-CoA <-> 3-Oxohexanoyl-CoA + Coenzyme A  (cytosol)
   Genes: WP_075692927.1 or WP_075693334.1

5. Acetyl-CoA C-acyltransferase (hexanoyl-CoA) (r), EC 2.3.1.9
   Acetyl-CoA + Hexanoyl-CoA (n-C6:0CoA) <-> 3-Oxooctanoyl-CoA + Coenzyme A  (cytosol)
   Genes: WP_075692927.1 or WP_075693334.1

6. Acetyl-CoA C-acyltransferase (octanoyl-CoA) (r), EC 2.3.1.9
   Acetyl-CoA + Octanoyl-CoA (n-C8:0CoA) <-> 3-Oxodecanoyl-CoA + Coenzyme A  (cytosol)
   Genes: WP_075692927.1 or WP_075693334.1

7. Acetyl-CoA C-acyltransferase (dodecanoyl-CoA) (r), EC 2.3.1.9
   Acetyl-CoA + Dodecanoyl-CoA (n-C12:0CoA) <-> 3-Oxotetradecanoyl-CoA + Coenzyme A  (cytosol)
   Genes: WP_075692927.1 or WP_075693334.1

8. 3-hydroxyacyl-CoA dehydrogenase (3-oxotetradecanoyl-CoA), EC 1.1.1.35
   3-Oxotetradecanoyl-CoA + H+ + Nicotinamide adenine dinucleotide - reduced <-> (S)-3-Hydroxytetradecanoyl-CoA + Nicotinamide adenine dinucleotide  (cytosol)

9. 3-hydroxyacyl-CoA dehydratase (3-hydroxytetradecanoyl-CoA), EC 4.2.1.74
   (S)-3-Hydroxytetradecanoyl-CoA <-> H2O + Trans-Tetradec-2-enoyl-CoA  (cytosol)
   Genes: WP_075692585.1 or WP_075692805.1 or WP_075692853.1 or WP_075693449.1 or WP_075693881.1

10. Acyl-CoA dehydrogenase (tetradecanoyl-CoA), EC 1.3.99.3
   Flavin adenine dinucleotide oxidized + Tetradecanoyl-CoA (n-C14:0CoA) <-> Flavin adenine dinucleotide reduced + Trans-Tetradec-2-enoyl-CoA  (cytosol)
   Genes: WP_075691564.1 or WP_075692194.1 or WP_075693083.1 or WP_075693085.1

11. 3-cis-2-trans-enoyl-CoA isomerase, EC 5.3.3.8
   Tetradecenoyl-CoA (n-C14:1CoA) <-> Trans-Tetradec-2-enoyl-CoA  (cytosol)
   Genes: WP_075692585.1 or WP_075692805.1 or WP_075693449.1 or WP_075693881.1

12. Acetyl-CoA C-acyltransferase (tetradecanoyl-CoA) (r), EC 2.3.1.9
   Acetyl-CoA + Tetradecanoyl-CoA (n-C14:0CoA) <-> 3-Oxohexadecanoyl-CoA + Coenzyme A  (cytosol)
   Genes: WP_075692927.1 or WP_075693334.1

13. Acetyl-CoA acyltransferase (hexadecanoyl-CoA), (r)
   3-Oxooctadecanoyl-CoA + Coenzyme A <-> Acetyl-CoA + Palmitoyl-CoA (n-C16:0CoA)  (cytosol)
   Genes: WP_075692927.1 or WP_075693334.1

14. Acetyl-CoA carboxylase, EC 6.4.1.2
   Acetyl-CoA + ATP + Bicarbonate -> ADP + H+ + Malonyl-CoA + Phosphate  (cytosol)
   Genes: WP_075692769.1 and WP_075692817.1

15. Acyl-CoA dehydrogenase (hexadecanoyl-CoA), EC 1.3.99.3
   Flavin adenine dinucleotide oxidized + Palmitoyl-CoA (n-C16:0CoA) <-> Flavin adenine dinucleotide reduced + Trans-Hexadec-2-enoyl-CoA  (cytosol)
   Genes: WP_075691564.1 or WP_075692194.1 or WP_075693083.1 or WP_075693085.1

16. 3-cis-2-trans-enoyl-CoA isomerase, EC 5.3.3.8
   Hexadecenoyl-CoA (n-C16:1CoA) <-> Trans-Hexadec-2-enoyl-CoA  (cytosol)
   Genes: WP_075692585.1 or WP_075692805.1 or WP_075693449.1 or WP_075693881.1

17. 3-hydroxyacyl-CoA dehydratase (3-hydroxyhexadecanoyl-CoA), EC 4.2.1.74
   (S)-3-Hydroxyhexadecanoyl-CoA <-> H2O + Trans-Hexadec-2-enoyl-CoA  (cytosol)
   Genes: WP_075692585.1 or WP_075692805.1 or WP_075692853.1 or WP_075693449.1 or WP_075693881.1

18. Acyl-CoA dehydrogenase (decanoyl-CoA), EC 1.3.99.3
   Decanoyl-CoA (n-C10:0CoA) + Flavin adenine dinucleotide oxidized <-> Trans-Dec-2-enoyl-CoA + Flavin adenine dinucleotide reduced  (cytosol)
   Genes: WP_075691564.1 or WP_075692194.1 or WP_075693083.1 or WP_075693085.1

19. 3-hydroxyacyl-CoA dehydratase (3-hydroxydecanoyl-CoA), EC 4.2.1.74
   (S)-3-Hydroxydecanoyl-CoA <-> Trans-Dec-2-enoyl-CoA + H2O  (cytosol)
   Genes: WP_075692585.1 or WP_075692805.1 or WP_075692853.1 or WP_075693449.1 or WP_075693881.1

20. Acyl-CoA dehydrogenase (butanoyl-CoA), EC 1.3.99.3
   Butanoyl-CoA + Flavin adenine dinucleotide oxidized <-> Crotonoyl-CoA + Flavin adenine dinucleotide reduced  (cytosol)
   Genes: WP_075691564.1 or WP_075692194.1 or WP_075692581.1 or WP_075693083.1 or WP_075693085.1

21. 3-hydroxyacyl-CoA dehydratase (3-hydroxybutanoyl-CoA), EC 4.2.1.55
   (S)-3-Hydroxybutanoyl-CoA <-> Crotonoyl-CoA + H2O  (cytosol)
   Genes: WP_075692585.1 or WP_075692805.1 or WP_075692853.1 or WP_075693449.1 or WP_075693881.1

22. Acyl-CoA dehydrogenase (hexanoyl-CoA), EC 1.3.99.3
   Flavin adenine dinucleotide oxidized + Hexanoyl-CoA (n-C6:0CoA) <-> Flavin adenine dinucleotide reduced + Trans-Hex-2-enoyl-CoA  (cytosol)
   Genes: WP_075691564.1 or WP_075692194.1 or WP_075692581.1 or WP_075693083.1 or WP_075693085.1

23. 3-hydroxyacyl-CoA dehydratase (3-hydroxyhexanoyl-CoA), EC 4.2.1.74
   (S)-3-Hydroxyhexanoyl-CoA <-> H2O + Trans-Hex-2-enoyl-CoA  (cytosol)
   Genes: WP_075692585.1 or WP_075692805.1 or WP_075692853.1 or WP_075693449.1 or WP_075693881.1

24. Acyl-CoA dehydrogenase (octanoyl-CoA), EC 1.3.99.3
   Flavin adenine dinucleotide oxidized + Octanoyl-CoA (n-C8:0CoA) <-> Flavin adenine dinucleotide reduced + Trans-Oct-2-enoyl-CoA  (cytosol)
   Genes: WP_075691564.1 or WP_075692194.1 or WP_075693083.1 or WP_075693085.1

25. 3-hydroxyacyl-CoA dehydratase (3-hydroxyoctanoyl-CoA), EC 4.2.1.74
   (S)-3-Hydroxyoctanoyl-CoA <-> H2O + Trans-Oct-2-enoyl-CoA  (cytosol)
   Genes: WP_075692585.1 or WP_075692805.1 or WP_075692853.1 or WP_075693449.1 or WP_075693881.1

26. Acyl-CoA dehydrogenase (dodecanoyl-CoA), EC 1.3.99.3
   Dodecanoyl-CoA (n-C12:0CoA) + Flavin adenine dinucleotide oxidized -> Trans-Dodec-2-enoyl-CoA + Flavin adenine dinucleotide reduced  (cytosol)
   Genes: WP_075691564.1 or WP_075692194.1 or WP_075693083.1 or WP_075693085.1

27. 3-hydroxyacyl-CoA dehydratase (3-hydroxydodecanoyl-CoA), EC 4.2.1.74
   (S)-3-Hydroxydodecanoyl-CoA <-> Trans-Dodec-2-enoyl-CoA + H2O  (cytosol)
   Genes: WP_075692585.1 or WP_075692805.1 or WP_075692853.1 or WP_075693449.1 or WP_075693881.1

28. Acyl-CoA dehydrogenase (octadecanoyl-CoA)
   Flavin adenine dinucleotide oxidized + Stearoyl-CoA (n-C18:0CoA) <-> Flavin adenine dinucleotide reduced + Trans-Octadec-2-enoyl-CoA  (cytosol)
   Genes: WP_075691564.1 or WP_075692194.1 or WP_075693083.1 or WP_075693085.1

29. 3-cis-2-trans-enoyl-CoA isomerase, EC 5.3.3.8
   Octadecenoyl-CoA (n-C18:1CoA) <-> Trans-Octadec-2-enoyl-CoA  (cytosol)
   Genes: WP_075692585.1 or WP_075692805.1 or WP_075693449.1 or WP_075693881.1

30. 3-hydroxyacyl-CoA dehydratase (3-hydroxyoctadecanoyl-CoA), EC 4.2.1.134
   (S)-3-Hydroxyoctadecanoyl-CoA <-> H2O + Trans-Octadec-2-enoyl-CoA  (cytosol)
   Genes: WP_075692585.1 or WP_075692805.1 or WP_075693449.1 or WP_075693881.1

31. 3-hydroxyacyl-CoA dehydrogenase (3-oxooctadecanoyl-CoA), peroxisomal, EC 1.1.1.35
   3-Oxooctadecanoyl-CoA + H+ + Nicotinamide adenine dinucleotide - reduced <-> (S)-3-Hydroxyoctadecanoyl-CoA + Nicotinamide adenine dinucleotide  (cytosol)

Genes: WP_075691364.1, WP_075692927.1, WP_075693334.1, WP_075692769.1, WP_075692817.1, WP_075691564.1, WP_075692194.1, WP_075692581.1, WP_075693083.1, WP_075693085.1, WP_075692585.1, WP_075692805.1, WP_075693449.1, WP_075693881.1, WP_075692853.1

Subsystem: Membrane Lipid Metabolism